EMBL GEMs Vibrio tritonius JCM 16456: Galactose metabolism
Organism: Vibrio tritonius JCM 16456
5 reactions and 2 genes.
The model file names no subsystems; reactions are grouped by the subsystem or pathway that their identifiers have in BiGG, VMH, KEGG or MetaCyc, so a group may be only a fragment of its pathway.

1. 6-phospho-beta-galactosidase
   H2O + Lactose-6-phosphate => D-Glucose + D-Galactose 6-phosphate  (cytosol)
   Genes: WP_068717027.1

2. Galactose-6-phosphate isomerase
   D-Galactose 6-phosphate <=> D-Tagatose 6-phosphate  (cytosol)

3. Raffinose galactohydrolase, EC 3.2.1.22
   H2O + Raffinose => D-Galactose + Sucrose  (cytosol)
   Genes: WP_068713098.1

4. Beta-glucuronidase (tryptophanyl)
   H2O + Tryptophanyl-beta-D-glucuronide => D-Glucuronate + H+ + L-Tryptophan  (cytosol)

5. Glucuronosyltransferase (tryptophanyl)
   L-Tryptophan + UDP-D-glucuronate <=> UDP + Tryptophanyl-beta-D-glucuronide  (cytosol)

Genes: WP_068717027.1, WP_068713098.1